L-leucine biosynthesis in Pseudomonas savastanoi pv. phaseolicola 1448A

Class: Amino-acid biosynthesis. Proteins placed by automatic annotation (unreviewed entries).

Sub-pathway: L-leucine from 3-methyl-2-oxobutanoate
Step 4 of 4: branched-chain-amino-acid transaminase (EC 2.6.1.42). Genes: ilvE (PSPPH_1218, Q48M88)
  L-leucine + 2-oxoglutarate = 4-methyl-2-oxopentanoate + L-glutamate [RHEA:18321]
  L-isoleucine + 2-oxoglutarate = (S)-3-methyl-2-oxopentanoate + L-glutamate [RHEA:24801]
  L-valine + 2-oxoglutarate = 3-methyl-2-oxobutanoate + L-glutamate [RHEA:24813]
